(R)-mevalonate biosynthesis in Trichoderma citrinoviride

Class: Metabolic intermediate biosynthesis. Proteins placed by automatic annotation (unreviewed entries).

Sub-pathway: (R)-mevalonate from acetyl-CoA
Step 3 of 3: hydroxymethylglutaryl-CoA reductase (NADPH) (EC 1.1.1.34). Genes: BBK36DRAFT_1197587 (A0A2T4BEM2)
  (R)-mevalonate + 2 NADP(+) + CoA = (3S)-3-hydroxy-3-methylglutaryl-CoA + 2 NADPH + 2 H(+) [RHEA:15989]
